Protein modification > acetylation > N-terminal acetylase (NAA70)
Beta vulgaris, MapMan bin assignment (PLAZA 5.0)

Identifier: 18.2.6
Parent bin: Protein modification > acetylation

Genes assigned to this bin (1):
- EL10Ac3g05855
